Organism: Tripterygium wilfordii
Source: MapMan bin assignment (PLAZA 5.0)

Subgroup 1 (1):
TWI39G0829

Trans-long-chain prenyl (2):
TWI09G0900, TWI73G0250

MapMan bin: Coenzyme metabolism > prenylquinone biosynthesis > solanesyl diphosphate synthase activities
Identifier: 7.8.2
Parent bin: Coenzyme metabolism > prenylquinone biosynthesis
Child terms with annotated genes: Coenzyme metabolism > prenylquinone biosynthesis > solanesyl diphosphate synthase activities > solanesyl diphosphate synthase (SPS1/2) (1); Coenzyme metabolism > prenylquinone biosynthesis > solanesyl diphosphate synthase activities > trans-long-chain prenyl diphosphate synthase (PPPS) (2)
